Organism: Breoghania L-A4, genome GCF_003432385.1 (Alphaproteobacteria); 33 of 67 orthologous groups of one pathway present.

- DusA, tRNA-dihydrouridine synthase (COG0042; EC 1.3.1.91): D1F64_RS08565 (WP_117412098.1, 331 aa), D1F64_RS12030 (WP_256372871.1, 348 aa)
- MiaA, tRNA A37 N6-isopentenylltransferase MiaA (COG0324; EC 2.5.1.75): D1F64_RS16300 (WP_248304487.1, 314 aa)
- MiaB, tRNA A37 methylthiotransferase MiaB (COG0621; EC 2.8.4.3): D1F64_RS01630 (WP_117410999.1, 472 aa), D1F64_RS22580 (WP_117414250.1, 418 aa)
- TsaC, tRNA A37 threonylcarbamoyladenosine synthetase subunit TsaC/SUA5/YrdC (COG0009; EC 2.7.7.87): D1F64_RS05420 (WP_117411592.1, 333 aa)
- TsaD, tRNA A37 threonylcarbamoyltransferase TsaD (COG0533; EC 2.3.1.234): D1F64_RS22430 (WP_117414798.1, 358 aa)
- TsaE, tRNA A37 threonylcarbamoyladenosine biosynthesis protein TsaE (COG0802): D1F64_RS02115 (WP_117411074.1, 501 aa)
- TrmB, tRNA G46 N7-methylase TrmB (COG0220; EC 2.1.1.33): D1F64_RS01665 (WP_117411002.1, 228 aa)
- TrmD, tRNA G37 N-methylase TrmD (COG0336; EC 2.1.1.228): D1F64_RS00295 (WP_117410777.1, 236 aa)
- MnmA, tRNA U34 2-thiouridine synthase MnmA/TrmU, contains the PP-loop ATPase domain (COG0482; EC 2.8.1.13): D1F64_RS17570 (WP_117413472.1, 398 aa)
- MnmE, tRNA U34 5-carboxymethylaminomethyl modifying GTPase MnmE/TrmE (COG0486): D1F64_RS00475 (WP_205470595.1, 455 aa)
- MnmG, tRNA U34 5-carboxymethylaminomethyl modifying enzyme MnmG/GidA (COG0445): D1F64_RS00470 (WP_117410806.1, 625 aa)
- PcnB, tRNA nucleotidyltransferase/poly(A) polymerase (COG0617; EC 2.7.7.72): D1F64_RS24770 (WP_205470520.1, 181 aa), D1F64_RS24775 (WP_205470521.1, 255 aa)
- QueC, 7-cyano-7-deazaguanine synthase (queuosine biosynthesis) (COG0603; EC 6.3.4.20): D1F64_RS06830 (WP_117411817.1, 237 aa)
- QueD, 6-pyruvoyl-tetrahydropterin synthase (COG0720; EC 4.1.2.50): D1F64_RS03840 (WP_117411341.1, 134 aa), D1F64_RS06825 (WP_117411816.1, 118 aa)
- QueE, 7-carboxy-7-deazaguanine synthase NrdG/QueE (COG0602; EC:4.3.99.3): D1F64_RS06820 (WP_117411815.1, 210 aa)
- QueFC, NADPH-dependent 7-cyano-7-deazaguanine reductase QueF, C-terminal domain (COG0780; EC 1.7.1.13): D1F64_RS02355 (WP_117411109.1, 154 aa)
- QueG, Epoxyqueuosine reductase QueG (queuosine biosynthesis) (COG1600; EC 1.17.99.6): D1F64_RS02620 (WP_117411150.1, 392 aa)
- Gcd14, tRNA A58 N-methylase Trm61 (COG2519; EC 2.1.1.220): D1F64_RS05465 (WP_162901317.1, 277 aa)
- SpoU, tRNA G18 (ribose-2'-O)-methylase SpoU (COG0566; EC 2.1.1.34): D1F64_RS02905 (WP_117411192.1, 290 aa), D1F64_RS14865 (WP_117414626.1, 269 aa), D1F64_RS22625 (WP_117414257.1, 183 aa)
- TadA, tRNA(Arg) A34 adenosine deaminase TadA (COG0590; EC 3.5.4.33): D1F64_RS04610 (WP_248304624.1, 142 aa)
- RluF, tRNA(Tyr)-35 pseudouridylate synthase RluF (COG1187): D1F64_RS04595 (WP_117411456.1, 592 aa), D1F64_RS16290 (WP_117413284.1, 247 aa)
- Tgt, Queuine/archaeosine tRNA-ribosyltransferase (COG0343; EC 2.4.2.29): D1F64_RS11460 (WP_117412556.1, 386 aa), D1F64_RS11475 (WP_117412558.1, 228 aa)
- TilS, tRNA(Ile)-lysidine synthase TilS/MesJ or tRNA-C32 2-thiocytidine synthase TtcA (COG0037; EC 6.3.4.19;EC 2.8.1.-): D1F64_RS19500 (WP_162901666.1, 474 aa)
- Trm4, tRNA-C34 or C48 C5-methylase Trm4/Trm9 (COG0144; EC:2.1.1.229;EC 2.1.1.-): D1F64_RS22925 (WP_117414305.1, 505 aa)
- Trm7, tRNA-C32/G34 (ribose-2'-O)-methylase Trm7 (COG0293; EC 2.1.1.205): D1F64_RS12635 (WP_117412732.1, 234 aa)
- TrmFO, Folate-dependent tRNA-U54 methylase TrmFO/GidA (COG1206; EC 2.1.1.74): D1F64_RS11350 (WP_117412538.1, 472 aa)
- CmoM, tRNA-U34 5-carboxymethoxyuridine methylase CmoM (COG2227; EC:2.1.1.-): D1F64_RS07105 (WP_117411859.1, 151 aa), D1F64_RS07195 (WP_117411875.1, 208 aa), D1F64_RS10670 (WP_117412431.1, 353 aa), D1F64_RS11875 (WP_162901495.1, 239 aa), D1F64_RS20995 (WP_117414009.1, 249 aa)
- TapT, tRNA-U47 aminocarboxypropyltransferase TapT (COG1187; EC:2.5.1.25): D1F64_RS04595 (WP_117411456.1, 592 aa), D1F64_RS16290 (WP_117413284.1, 247 aa)
- TrmL, tRNA(Leu) C34 or U34 (ribose-2'-O)-methylase TrmL, contains SPOUT domain (COG0219; EC 2.1.1.207): D1F64_RS17425 (WP_117413449.1, 152 aa)
- TrmN6, tRNA1(Val) A37 N6-methylase TrmN6 (COG4123; EC 2.1.1.223): D1F64_RS15285 (WP_117413120.1, 111 aa), D1F64_RS15290 (WP_162901593.1, 154 aa)
- TrmO, tRNA (Thr-GGU) A37 N6-methylase (COG1720; EC 2.1.1.-): D1F64_RS16790 (WP_117413352.1, 182 aa), D1F64_RS22015 (WP_205470580.1, 149 aa)
- TruA, tRNA-U38,U39,U40 pseudouridine synthase TruA (COG0101; EC 5.4.99.12): D1F64_RS02405 (WP_117411117.1, 250 aa)
- TruB, tRNA-U55 pseudouridine synthase TruB (COG0130; EC 5.4.99.25): D1F64_RS01695 (WP_162901223.1, 300 aa)
Not found in this genome: MiaE (COG4445), TsaB (COG1214), TcdA (COG1179), Bud32 (COG3642), Pcc1 (COG2892), Trm11 (COG1041), MnmC (COG4121), QueA (COG0809), CCA1 (COG1746), Cgi121 (COG1617), Pus10 (COG1258), SEN2 (COG1676), SelU (COG2603), Tan1 (COG1818), Thg1 (COG4021), TiaS (COG1571), TmcA (COG1444), TmcAL (COG1323), Trl1 (COG5324), Trm5 (COG2520), TrmA (COG2265), TrmJ (COG0565), Dcm (COG0270), CmoB (COG0500), TrmK (COG2384), TrmR (COG4122), TrmY (COG1901), Trm1 (COG1867), Trm10 (COG2419), Trm14 (COG0116), TruD (COG0585), Tyw1 (COG0731), Tyw3 (COG1590),  (COG2117)

Pathway or system: tRNA modification.
